Organism: Euperipatoides rowelli. Proteins placed by automatic annotation (unreviewed entries).

Member: cytochrome-c oxidase (EC 7.1.1.9). Genes: COI (H9D2X1)
  4 Fe(II)-[cytochrome c] + O2 + 8 H(+)(in) = 4 Fe(III)-[cytochrome c] + 2 H2O + 4 H(+)(out) [RHEA:11436]

Pathway: oxidative phosphorylation (energy metabolism) in Euperipatoides rowelli.
